# Cellular respiration > oxidative phosphorylation > NADH dehydrogenase complex > non-core modules

Organism: Setaria viridis
Source: MapMan bin assignment (PLAZA 5.0)

Cellular respiration > oxidative phosphorylation > NADH dehydrogenase complex > non-core modules > alpha subcomplex (12):
LOC140222729, LOC117850878, LOC117848737, LOC117858574, LOC117838556, LOC117862499, LOC117840509, LOC117857646, LOC117841559, LOC117840862, LOC117838335, LOC117838398

Cellular respiration > oxidative phosphorylation > NADH dehydrogenase complex > non-core modules > carbonic anhydrase component (gamma-CA) (2):
LOC117855239, LOC117846197

Cellular respiration > oxidative phosphorylation > NADH dehydrogenase complex > non-core modules > component CAL (1):
- LOC117852127 (gamma carbonic anhydrase-like 2, mitochondrial)

Cellular respiration > oxidative phosphorylation > NADH dehydrogenase complex > non-core modules > beta subcomplex (11):
LOC117840990 LOC117840939 LOC140222738 LOC117853730 LOC117852237 LOC117841967 LOC117859745 LOC117835906 LOC117861257 LOC140222735 LOC140222684

Cellular respiration > oxidative phosphorylation > NADH dehydrogenase complex > non-core modules > component NduFS4 (1):
- LOC117845204 (NADH dehydrogenase [ubiquinone] iron-sulfur protein 4, mitochondrial)

Cellular respiration > oxidative phosphorylation > NADH dehydrogenase complex > non-core modules > component NduFS5 (1):
LOC117860473

Cellular respiration > oxidative phosphorylation > NADH dehydrogenase complex > non-core modules > component NduFS6 (1):
LOC117862243

Cellular respiration > oxidative phosphorylation > NADH dehydrogenase complex > non-core modules > component NDUFC1 (1):
LOC117845421

Cellular respiration > oxidative phosphorylation > NADH dehydrogenase complex > non-core modules > component NDUFC2 (1):
LOC117843652

Cellular respiration > oxidative phosphorylation > NADH dehydrogenase complex > non-core modules > component P1 (1):
- LOC117838581 (uncharacterized LOC117838581)

Cellular respiration > oxidative phosphorylation > NADH dehydrogenase complex > non-core modules > component P2 (1):
- LOC117845221 (uncharacterized protein At2g27730, mitochondrial)

Identifier: 2.4.1.4
Parent bin: Cellular respiration > oxidative phosphorylation > NADH dehydrogenase complex
Child terms with annotated genes: Cellular respiration > oxidative phosphorylation > NADH dehydrogenase complex > non-core modules > alpha subcomplex (12); Cellular respiration > oxidative phosphorylation > NADH dehydrogenase complex > non-core modules > carbonic anhydrase component (gamma-CA) (2); Cellular respiration > oxidative phosphorylation > NADH dehydrogenase complex > non-core modules > component CAL (1); Cellular respiration > oxidative phosphorylation > NADH dehydrogenase complex > non-core modules > beta subcomplex (11); Cellular respiration > oxidative phosphorylation > NADH dehydrogenase complex > non-core modules > component NduFS4 (1); Cellular respiration > oxidative phosphorylation > NADH dehydrogenase complex > non-core modules > component NduFS5 (1); Cellular respiration > oxidative phosphorylation > NADH dehydrogenase complex > non-core modules > component NduFS6 (1); Cellular respiration > oxidative phosphorylation > NADH dehydrogenase complex > non-core modules > component NDUFC1 (1); Cellular respiration > oxidative phosphorylation > NADH dehydrogenase complex > non-core modules > component NDUFC2 (1); Cellular respiration > oxidative phosphorylation > NADH dehydrogenase complex > non-core modules > component P1 (1); Cellular respiration > oxidative phosphorylation > NADH dehydrogenase complex > non-core modules > component P2 (1)
